One subsystem of Minicystis-rosea (paromita98/RECONSTRUCTION-OF-GENOME-SCALE-METABOLIC-MODEL), a genome-scale metabolic model of Minicystis rosea: 4 reactions and 5 genes.

1. L-methionine methanethiol-lyase (deaminating;2-oxobutanoate-forming), EC 4.4.1.11
   H2O + L-Methionine -> NH3 + MTTL + 2-Oxobutyrate  (cytosol)
   Genes: NZ_CP016211_1_13110955_13112082 or NZ_CP016211_1_5854424_5853300 or NZ_CP016211_1_9804718_9805869

2. Selenomethionine methanethiol-lyase (deaminating), EC 4.4.1.1, 4.2.1.15
   H2O + Selenomethionine <-> NH3 + 2-Oxobutyrate + Methaneselenol  (cytosol)
   Genes: NZ_CP016211_1_13110955_13112073 or NZ_CP016211_1_5854424_5853300 or NZ_CP016211_1_9804865_9805869

3. L-methionine methanethiol-lyase, EC 4.4.1.11
   L-Methionine <-> MTTL + 2-Aminobut-2-enoate  (cytosol)
   Genes: NZ_CP016211_1_13110955_13112082 or NZ_CP016211_1_5854424_5853300 or NZ_CP016211_1_9804718_9805869

4. 2-Aminobut-2-enoate aminohydrolase (spontaneous), EC 4.4.1.1, 4.2.1.15
   H2O + 2-Aminobut-2-enoate -> NH3 + 2-Oxobutyrate  (cytosol)
   Genes: NZ_CP016211_1_13110955_13112073 or NZ_CP016211_1_5854424_5853300 or NZ_CP016211_1_9804865_9805869

Genes: NZ_CP016211_1_13110955_13112082, NZ_CP016211_1_5854424_5853300, NZ_CP016211_1_9804718_9805869, NZ_CP016211_1_13110955_13112073, NZ_CP016211_1_9804865_9805869

Subsystem: seleno-amino acid detoxification and volatilization III